A KEGG organism pathway
Organism: Rattus norvegicus (rat) (Eukaryotes > Animals > Mammals > Rodents)
The steps and any description are KEGG's general ones. This genome's genes are matched to them by orthology.

## Interactions and regulation (reference wiring, genes placed by orthology)
- Lamc3 group (Lamc3, Lama2, Lama1, Lama5, Lama3, Lama4, Lamb1, Lamb2, Lamb3, Lamc1, Lamc2) activates the complex of Itgb1 + Itga3.
- Vcam1 activates the complex of Itga9 + Itgb1.
- Fn1 activates the complex of Itgb1 + Itga5.
- Fn1 activates the complex of Itgav + Itgb1.
- Col1a1 group (Col1a1, Col1a2, Col2a1, Col4a1, Col4a2, Col4a3, Col4a5, Col4a6, Col6a1, Col6a6, Col6a4, Col6a2, Col6a3, Col6a5, Col9a1, Col9a3, Col9a2) activates the complex of Itgb1 + Itga1.
- Lamc3 group activates the complex of Itgb1 + Itga1.
- Col1a1 group activates the complex of Itga2 + Itgb1.
- Lamc3 group activates the complex of Itga2 + Itgb1.
- Chad activates the complex of Itga2 + Itgb1.
- Reln activates the complex of Itgb1 + Itga3.
- Comp group (Comp, Thbs4, Thbs2, Thbs3, Thbs1) activates the complex of Itgb1 + Itga3.
- Lamc3 group activates the complex of Itgb1 + Itga6.
- Spp1 activates the complex of Itga9 + Itgb1.
- Tnc/Tnr/Tnn activates the complex of Itga9 + Itgb1.
- Vcam1 activates the complex of Itgb1 + Itga4.
- Icam4 activates the complex of Itgb1 + Itga4.
- Madcam1 activates the complex of Itgb1 + Itga4.
- Cdh1 activates the complex of Itgae + Itgb7.
- Icam1/Icam2/Icam4 activates the complex of Itgal + Itgb2.
- C3 activates the complex of Itgam + Itgb2.
- Icam1/Icam4 activates the complex of Itgam + Itgb2.
- Fga/Fgb/Fgg activates the complex of Itgam + Itgb2.
- Fn1 activates the complex of Itga8 + Itgb1.
- Vtn activates the complex of Itga8 + Itgb1.
- Tnc/Tnr/Tnn activates the complex of Itga8 + Itgb1.
- Fbn1 activates the complex of Itgb1 + Itga5.
- Dspp activates the complex of Itgb1 + Itga5.
- Spp1 activates the complex of Itgb1 + Itga5.
- Comp group activates the complex of Itgb1 + Itga5.
- Spp1 activates the complex of Itgav + Itgb1.
- Vtn activates the complex of Itgav + Itgb1.
- Vtn activates the complex of Itgav + Itgb3.
- Fn1 activates the complex of Itgav + Itgb3.
- Vwf activates the complex of Itgav + Itgb3.
- Spp1 activates the complex of Itgav + Itgb3.
- Col1a1 group activates the complex of Itga10 + Itgb1.
- Col1a1 group activates the complex of Itga11 + Itgb1.
- Lamc3 group activates the complex of Itgb1 + Itga7.
- Lamc3 group activates the complex of Itga6 + Itgb4.
- Fn1 activates the complex of Itga4 + Itgb7.
- Fn1 activates the complex of Itgb1 + Itga4.
- Spp1 activates the complex of Itgb1 + Itga4.
- Comp group activates the complex of Itgb1 + Itga4.
- Madcam1 activates the complex of Itga4 + Itgb7.
- Vcam1 activates the complex of Itga4 + Itgb7.
- C3 activates the complex of Itgax + Itgb2.
- Icam1/Icam4 activates the complex of Itgax + Itgb2.
- Fga/Fgb/Fgg activates the complex of Itgax + Itgb2.
- Vcam1 activates the complex of Itgad + Itgb2.
- Fga/Fgb/Fgg activates the complex of Itgad + Itgb2.
- The complex of Npnt + Frem1/Frem2 + Fras1 activates the complex of Itga8 + Itgb1.
- Fn1 activates the complex of Itga2b + Itgb3.
- Vwf activates the complex of Itga2b + Itgb3.
- Comp group activates the complex of Itga2b + Itgb3.
- Fga/Fgb/Fgg activates the complex of Itga2b + Itgb3.
- Comp group activates the complex of Itgav + Itgb3.
- Vtn activates the complex of Itgav + Itgb5.
- Ibsp activates the complex of Itgav + Itgb5.
- Spp1 activates the complex of Itgav + Itgb5.
- Dmp1 activates the complex of Itgav + Itgb3.
- Fga/Fgb/Fgg activates the complex of Itgav + Itgb3.
- Tgfb1 activates the complex of Itgav + Itgb5.
- Spp1 activates the complex of Itga4 + Itgb7.
- Fn1 activates the complex of Itgad + Itgb2.
- Vtn activates the complex of Itga2b + Itgb3.
- Fn1 activates the complex of Itgb6 + Itgav.
- Tnc/Tnr/Tnn activates the complex of Itgb6 + Itgav.
- Fn1 activates the complex of Itgb8 + Itgav.
- Dspp activates the complex of Itgb6 + Itgav.
- Tgfb1 activates the complex of Itgb6 + Itgav.
- Tgfb1 activates the complex of Itgb8 + Itgav.
- Chad group (Lamc3, Chad, Col1a1, Col1a2, Col2a1, Col4a1, Col4a2, Col4a3, Col4a5, Col4a6, Col6a1, Col6a6, Col6a4, Col6a2, Col6a3, Col6a5, Col9a1, Col9a3, Col9a2, Comp, Thbs4, Thbs2, Thbs3, Frem1, Frem2, Dmp1, Dspp, Fbn1, Fga, Fgb, Fgg, Fn1, Npnt, Lama2, Lama1, Tnc, Tnr, Tnn, Ibsp, Icam1, Icam2, Icam4, Lama5, Lama3, Lama4, Lamb1, Lamb2, Lamb3, Lamc1, Lamc2, Reln, Spp1, Tgfb1, Thbs1, C3, Vcam1, Vtn, Vwf, Fras1, Madcam1, Cdh1) activates the complex of Itgb1 group (Itgb1, Itgb2, Itgb3, Itgb4, Itgb5, Itgb6, Itgb7, Itgb8) + Itga11 group (Itga11, Itga6, Itga1, Itga2, Itga2b, Itga3, Itga4, Itga5, Itga7, Itga9, Itgad, Itgae, Itgal, Itgam, Itgav, Itgax, Itga10, Itga8).
- The complex of Itgb1 group + Itga11 group activates Flna/Flnb/Flnc, Tln1/Tln2, Vcl, Pxn, Actn4/Actn1, Fermt2/Fermt1/Fermt3, the complex of Parvb/Parva/Parvg + Lims2/Lims1 + Ilk, Ptk2 and Src.
- Pxn activates Actg1l1 group (Actg1l1, Actg1, Actb, Potef-ps1).
- Vcl activates Actg1l1 group.
- Tln1/Tln2 activates Actg1l1 group.
- Flna/Flnb/Flnc activates Actg1l1 group.
- The complex of Parvb/Parva/Parvg + Lims2/Lims1 + Ilk activates Actg1l1 group and Arhgef6.
- Arhgef6 activates Rac1/Rac2/Rac3 and Cdc42.
- Cdc42 indirectly activates Actg1l1 group.
- Rac1/Rac2/Rac3 indirectly activates Actg1l1 group.
- Actn4/Actn1 activates Actg1l1 group.
- Src activates Pik3r1 group (Pik3r1, Pik3r2, Pik3r5, Pik3r3, Pik3ca, Pik3cg, Pik3cd, Pik3cb, 134484121 [PIK3CA_B_D]).
- Pik3r1 group indirectly activates Akt1/Akt2/Akt3.
- Akt1/Akt2/Akt3 activates Mtor by phosphorylation.
- Ptk2 activates Pik3r1 group.
- Ilk inhibits Gsk3b by phosphorylation.
- Ilk activates Akt1/Akt2/Akt3 by phosphorylation.
- Gsk3b inhibits Ctnnb1 by phosphorylation.
- Ctnnb1 indirectly activates Ccnd1/Ccnd2/Ccnd3.
- Egf group (Egf, Vegfc, Vegfd, Hgf, Igf1, Pdgfa, Pdgfb, Pgf, Pdgfd, Pdgfc, Vegfa, Vegfb) activates Egfr group (Egfr, Erbb2, Flt1, Flt4, Igf1r, Kdr, Met, Pdgfra, Pdgfrb).
- Egfr group binds Nck2.
- Nck2 binds Lims2/Lims1.

## Genes
- 134484121: LOW QUALITY PROTEIN: phosphatidylinositol 4,5-bisphosphate 3-kinase catalytic subunit alpha isoform-like [K00922; EC 2.7.1.153]
- Pik3ca (170911): phosphatidylinositol 4,5-bisphosphate 3-kinase catalytic subunit alpha isoform [K00922; EC 2.7.1.153]
- Pik3cg (298947): phosphatidylinositol-4,5-bisphosphate 3-kinase catalytic subunit gamma isoform [K00922; EC 2.7.1.153]
- Pik3cd (366508): phosphatidylinositol 4,5-bisphosphate 3-kinase catalytic subunit delta isoform [K00922; EC 2.7.1.153]
- Pik3cb (85243): phosphatidylinositol 4,5-bisphosphate 3-kinase catalytic subunit beta isoform [K00922; EC 2.7.1.153]
- Ctnnb1 (84353): catenin beta-1 [K02105]
- Pik3r1 (25513): phosphatidylinositol 3-kinase regulatory subunit alpha [K02649]
- Pik3r2 (29741): phosphatidylinositol 3-kinase regulatory subunit beta [K02649]
- Pik3r5 (497931): phosphoinositide 3-kinase regulatory subunit 5 [K02649]
- Pik3r3 (60664): phosphatidylinositol 3-kinase regulatory subunit gamma [K02649]
- Gsk3b (84027): glycogen synthase kinase-3 beta [K03083; EC 2.7.11.26]
- Vwf (116669): von Willebrand factor precursor [K03900]
- Fga (361969): fibrinogen alpha chain isoform 1 precursor [K03903]
- Fgb (24366): fibrinogen beta chain precursor [K03904]
- Fgg (24367): fibrinogen gamma chain precursor [K03905]
- C3 (24232): complement C3 precursor [K03990]
- Egf (25313): pro-epidermal growth factor precursor [K04357]
- Pdgfa (25266): platelet-derived growth factor subunit A precursor [K04359]
- Egfr (24329): epidermal growth factor receptor precursor [K04361; EC 2.7.10.1]
- Pdgfra (25267): platelet-derived growth factor receptor alpha precursor [K04363; EC 2.7.10.1]
- Rac1 (363875): ras-related C3 botulinum toxin substrate 1 [K04392]
- Cdc42 (64465): cell division control protein 42 homolog [K04393]
- Flna (293860): filamin-A [K04437]
- Flnb (306204): filamin-B [K04437, K27392]
- Flnc (362332): filamin-C [K04437]
- Akt1 (24185): RAC-alpha serine/threonine-protein kinase [K04456; EC 2.7.11.1]
- Akt2 (25233): RAC-beta serine/threonine-protein kinase [K04456; EC 2.7.11.1]
- Akt3 (29414): RAC-gamma serine/threonine-protein kinase [K04456; EC 2.7.11.1]
- Ccnd1 (58919): G1/S-specific cyclin-D1 [K04503]
- Comp (25304): cartilage oligomeric matrix protein precursor [K04659]
- Thbs4 (29220): thrombospondin-4 precursor [K04659]
- Thbs2 (292406): thrombospondin-2 precursor [K04659]
- Thbs3 (681309): thrombospondin-3 precursor [K04659]
- Erbb2 (24337): receptor tyrosine-protein kinase erbB-2 precursor [K05083; EC 2.7.10.1]
- Igf1r (25718): insulin-like growth factor 1 receptor precursor [K05087; EC 2.7.10.1]
- Pdgfrb (24629): platelet-derived growth factor receptor beta precursor [K05089; EC 2.7.10.1]
- Flt1 (54251): vascular endothelial growth factor receptor 1 isoform 2 precursor [K05096; EC 2.7.10.1]
- Flt4 (114110): vascular endothelial growth factor receptor 3 precursor [K05097; EC 2.7.10.1]
- Kdr (25589): vascular endothelial growth factor receptor 2 precursor [K05098; EC 2.7.10.1]
- Met (24553): hepatocyte growth factor receptor precursor [K05099; EC 2.7.10.1]
- Vegfa (83785): vascular endothelial growth factor A isoform 6 precursor [K05448]
- Vegfc (114111): vascular endothelial growth factor C precursor [K05449]
- Vegfd (360457): vascular endothelial growth factor D precursor [K05449]
- Pdgfd (66018): platelet-derived growth factor D precursor [K05450]
- Pdgfc (79429): platelet-derived growth factor C precursor [K05450]
- Igf1 (24482): insulin-like growth factor I isoform d preproprotein [K05459]
- Hgf (24446): hepatocyte growth factor preproprotein [K05460]
- Lamc1 (117036): laminin subunit gamma-1 precursor [K05635]
- Lamb1 (298941): laminin subunit beta-1 isoform X1 [K05636]
- Lama2 (309368): laminin subunit alpha-2 isoform X1 [K05637]
- Lama1 (316758): laminin subunit alpha-1 precursor [K05637]
- Cdh1 (83502): cadherin-1 precursor [K05689]
- Actg1l1 (100361457): actin [K05692]
- Potef-ps1 (120098222): POTE ankyrin domain family member F [K05692]
- Actg1 (287876): actin, cytoplasmic 2 [K05692]
- Actb (81822): actin, cytoplasmic 1 [K05692]
- Actn4 (63836): alpha-actinin-4 [K05699]
- Actn1 (81634): alpha-actinin-1 [K05699]
- Vcl (305679): vinculin [K05700]
- Src (83805): proto-oncogene tyrosine-protein kinase Src [K05704; EC 2.7.10.2]
- Fn1 (25661): fibronectin precursor [K05717]
- Itgal (308995): integrin alpha-L precursor [K05718]
- Itgb1 (24511): integrin beta-1 precursor [K05719]
- Ptk2 (25614): focal adhesion kinase 1 [K05725; EC 2.7.10.2]
- Arhgef6 (363509): rho guanine nucleotide exchange factor 6 [K05729]
- Pxn (360820): paxillin [K05760]
- Col1a1 (29393): collagen alpha-1(I) chain precursor [K06236]
- Col1a2 (84352): collagen alpha-2(I) chain precursor [K06236]
- Col4a1 (290905): collagen alpha-1(IV) chain precursor [K06237]
- Col4a2 (306628): collagen alpha-2(IV) chain [K06237]
- Col4a3 (363265): collagen alpha-3(IV) chain precursor [K06237]
- Col4a5 (363457): collagen alpha-5(IV) chain isoform X2 [K06237]
- Col4a6 (363458): collagen alpha-6(IV) chain isoform X1 [K06237]
- Col6a1 (294337): collagen alpha-1(VI) chain [K06238]
- Col6a6 (315979): collagen alpha-6(VI) chain isoform X1 [K06238]
- Col6a4 (315981): collagen alpha-4(VI) chain precursor [K06238]
- Col6a2 (361821): collagen alpha-2(VI) chain precursor [K06238]
- Col6a3 (367313): collagen alpha-3(VI) chain isoform X1 [K06238]
- Col6a5 (501047): collagen alpha-5(VI) chain isoform X2 [K06238]
- Lama5 (140433): laminin subunit alpha-5 precursor [K06240]
- Lama3 (307582): laminin subunit alpha-3 precursor [K06240]
- Lama4 (309816): laminin subunit alpha-4 precursor [K06241]
- Lamb2 (25473): laminin subunit beta-2 precursor [K06243]
- Lamb3 (305078): laminin subunit beta-3 precursor [K06244]
- Lamc2 (192362): laminin subunit gamma-2 precursor [K06246]
- Lamc3 (311862): laminin subunit gamma-3 precursor [K06247]
- Chad (29195): chondroadherin precursor [K06248]
- Reln (24718): reelin precursor [K06249; EC 3.4.21.-]
- Spp1 (25353): osteopontin precursor [K06250]
- Vtn (29169): vitronectin precursor [K06251]
- Tnc (116640): tenascin precursor [K06252]
- Tnr (25567): tenascin-R precursor [K06252]
- Tnn (304913): tenascin-N precursor [K06252]
- Ibsp (24477): bone sialoprotein 2 precursor [K06253]
- Tln1 (313494): talin-1 [K06271]
- Tln2 (315776): talin-2 isoform X1 [K06271]
- Ilk (170922): integrin-linked protein kinase [K06272; EC 2.7.11.1]
- Parvb (362973): beta-parvin [K06275]
- Parva (57341): alpha-parvin [K06275]
- Parvg (689069): gamma-parvin [K06275]
- Itgam (25021): integrin alpha-M precursor [K06461]
- Itgax (499271): integrin alpha-X precursor [K06462]
- Itgb2 (309684): integrin beta-2 precursor [K06464]
- Itga2b (685269): integrin alpha-IIb [K06476]
- Itga1 (25118): integrin alpha-1 precursor [K06480]
- Itga2 (170921): integrin alpha-2 [K06481]
- Itga3 (360606): Integrin alpha-3 isoform 1 [K06482]
- Itga4 (311144): integrin alpha-4 [K06483]
- Itga5 (315346): integrin alpha-5 [K06484]
- Itga6 (114517): integrin alpha-6 precursor [K06485]
- Itgav (296456): integrin alpha-V isoform X1 [K06487]
- Icam1 (25464): intercellular adhesion molecule 1 precursor [K06490]
- Itgb3 (29302): integrin beta-3 precursor [K06493]
- Icam2 (360647): intercellular adhesion molecule 2 precursor [K06523]
- Itgae (83577): integrin alpha-E precursor [K06524]
- Itgb4 (25724): integrin beta-4 precursor [K06525]
- Vcam1 (25361): vascular cell adhesion protein 1 precursor [K06527]
- Icam4 (298702): intercellular adhesion molecule 4 precursor [K06581]
- Itga7 (81008): integrin alpha-7 precursor [K06583]
- Itga8 (364786): integrin alpha-8 [K06584]
- Itga9 (685004): integrin alpha-9 isoform X1 [K06585]
- Itga10 (310683): integrin alpha-10 precursor [K06586]
- Itga11 (315744): integrin alpha-11 precursor [K06587]
- Itgb5 (257645): integrin beta-5 precursor [K06588]
- Itgb6 (311061): integrin beta-6 precursor [K06589]
- Itgb7 (25713): integrin beta-7 precursor [K06590]
- Itgb8 (362800): integrin beta-8 [K06591]
- Itgad (64350): integrin alpha-D precursor [K06594]
- Madcam1 (54266): mucosal addressin cell adhesion molecule 1 precursor [K06779]
- Npnt (686753): nephronectin [K06824]
- Fbn1 (83727): fibrillin-1 precursor [K06825]
- Mtor (56718): serine/threonine-protein kinase mTOR [K07203; EC 2.7.11.1]
- Rac2 (366957): ras-related C3 botulinum toxin substrate 2 [K07860]
- Rac3 (688319): ras-related C3 botulinum toxin substrate 3 [K07861]
- Col9a1 (305104): collagen alpha-1(IX) chain [K08131]
- Col9a3 (362285): collagen type IX alpha 3 chain precursor [K08131]
- Col9a2 (362584): collagen alpha-2(IX) chain precursor [K08131]
- Ccnd2 (64033): G1/S-specific cyclin-D2 [K10151]
- Ccnd3 (25193): G1/S-specific cyclin-D3 [K10152]
- Tgfb1 (59086): transforming growth factor beta-1 proprotein precursor [K13375]
- Thbs1 (445442): thrombospondin-1 precursor [K16857]
- Vegfb (89811): vascular endothelial growth factor B precursor [K16858]
- Pgf (94203): placenta growth factor precursor [K16859]
- Fermt1 (296179): fermitin family homolog 1 [K17082]
- Fermt2 (289992): fermitin family homolog 2 [K17083]
- Fermt3 (309186): fermitin family homolog 3 [K17084]
- Pdgfb (24628): platelet-derived growth factor subunit B precursor [K17386]
- Col2a1 (25412): collagen alpha-1(II) chain precursor [K19719]
- Nck2 (316369): cytoplasmic protein NCK2 [K19862]
- Dmp1 (25312): dentin matrix acidic phosphoprotein 1 [K23328]
- Lims2 (361303): LIM and senescent cell antigen-like-containing domain protein 2 isoform 1 [K23354]
- Lims1 (499443): LIM and senescent cell antigen-like-containing domain protein 1 isoform 2 [K23354]
- Fras1 (289486): extracelluar matrix protein FRAS1 [K23379]
- Frem1 (298185): FRAS1-related extracelluar matrix protein 1/2 [K23380]
- Frem2 (310418): FRAS1-related extracelluar matrix protein 1/2 [K23380]
- Dspp (25254): dentin sialophosphoprotein [K23573]

Name of this pathway: Integrin signaling - Rattus norvegicus (rat)
KEGG pathway rno04518
